Organism: Shewanella piezotolerans WP3. Proteins placed by automatic annotation (unreviewed entries).

Sub-pathway: lipid IV(A) from (3R)-3-hydroxytetradecanoyl-[acyl-carrier-protein] and UDP-N-acetyl-alpha-D-glucosamine
Step 1 of 6: acyl-[acyl-carrier-protein]--UDP-N-acetylglucosamine O-acyltransferase (EC 2.3.1.129). Genes: lpxA (swp_3509, B8CQ73)
  a (3R)-hydroxyacyl-[ACP] + UDP-N-acetyl-alpha-D-glucosamine = a UDP-3-O-[(3R)-3-hydroxyacyl]-N-acetyl-alpha-D-glucosamine + holo-[ACP] [RHEA:67812]

Pathway: lipid IV(A) biosynthesis (glycolipid biosynthesis) in Shewanella piezotolerans WP3.
